AGORA2 Corynebacterium casei LMG S 19264: Fatty acid oxidation
Organism: Corynebacterium casei LMG S 19264
6 reactions and 3 genes.

- Acetyl-CoA + Butanoyl-CoA <=> 3-Oxohexanoyl-CoA + CoA in the cytosol. acetyl-CoA C-acyltransferase (butanoyl-CoA) (r) (EC 2.3.1.16), encoded by (CCASEI_RS13715 or CCASEI_RS13800 or CCASEI_RS04115) or (CCASEI_RS13715 or CCASEI_RS04115).
- Acetyl-CoA + Hexanoyl-CoA (n-C6:0CoA) <=> 3-Oxooctanoyl-CoA + CoA in the cytosol. acetyl-CoA C-acyltransferase (hexanoyl-CoA) (r) (EC 2.3.1.16), encoded by CCASEI_RS13800 or CCASEI_RS13715 or CCASEI_RS04115.
- Acetyl-CoA + Octanoyl-CoA (n-C8:0CoA) <=> 3-Oxodecanoyl-CoA + CoA in the cytosol. acetyl-CoA C-acyltransferase (octanoyl-CoA) (r) (EC 2.3.1.16), encoded by CCASEI_RS13800 or CCASEI_RS13715 or CCASEI_RS04115.
- Acetyl-CoA + Decanoyl-CoA (n-C10:0CoA) <=> 3-Oxododecanoyl-CoA + CoA in the cytosol. acetyl-CoA C-acyltransferase (decanoyl-CoA) (r) (EC 2.3.1.16), encoded by CCASEI_RS04115 or CCASEI_RS13800 or CCASEI_RS13715.
- Acetyl-CoA + Dodecanoyl-CoA (n-C12:0CoA) <=> 3-Oxotetradecanoyl-CoA + CoA in the cytosol. acetyl-CoA C-acyltransferase (dodecanoyl-CoA) (r) (EC 2.3.1.16), encoded by CCASEI_RS13715 or CCASEI_RS13800 or CCASEI_RS04115.
- Acetyl-CoA + Tetradecanoyl-CoA (n-C14:0CoA) <=> 3-oxopalmitoyl-CoA(4-) + CoA in the cytosol. acetyl-CoA C-acyltransferase (tetradecanoyl-CoA) (r) (EC 2.3.1.16), encoded by CCASEI_RS04115 or CCASEI_RS13800 or CCASEI_RS13715.